Organism: Atta cephalotes. Proteins placed by automatic annotation (unreviewed entries).

Sub-pathway: FMN from riboflavin (ATP route)
Step 1 of 1: riboflavin kinase (EC 2.7.1.26). Genes: 105620746 (A0A158NJC2)
  riboflavin + ATP = FMN + ADP + H(+) [RHEA:14357]

Pathway: FMN biosynthesis (cofactor biosynthesis) in Atta cephalotes.
